Lipoate biosynthesis in Hyphomonas neptunium ATCC 15444

Genome GCF_000013025.1 (Alphaproteobacteria); 2 of 3 orthologous groups present.

- LipA, Lipoate synthase (COG0320; EC 2.8.1.8): HNE_RS10000 (WP_233351893.1, 343 aa)
  [[Fe-S] cluster scaffold protein carrying a second [4Fe-4S](2+) cluster] + N(6)-octanoyl-L-lysyl-[protein] + 2 oxidized [2Fe-2S]-[ferredoxin] + 2 S-adenosyl-L-methionine + 4 H(+) = [[Fe-S] cluster scaffold protein] + N(6)-[(R)-dihydrolipoyl]-L-lysyl-[protein] + 4 Fe(3+) + 2 hydrogen sulfide + 2 5'-deoxyadenosine + 2 L-methionine + 2 reduced [2Fe-2S]-[ferredoxin]
- LipB, Lipoate-protein ligase B (COG0321; EC 2.3.1.181): HNE_RS05265 (WP_011646084.1, 234 aa)
  octanoyl-[ACP] + L-lysyl-[protein] = N(6)-octanoyl-L-lysyl-[protein] + holo-[ACP] + H(+)
Not found in this genome: LplA (COG0095)
